One subsystem of EMBL GEMs Albidovulum xiamenense CGMCC 1 10789, a genome-scale metabolic model of Albidovulum xiamenense CGMCC 1 10789: 5 reactions and 7 genes.
The model file names no subsystems; reactions are grouped by the subsystem or pathway that their identifiers have in BiGG, VMH, KEGG or MetaCyc, so a group may be only a fragment of its pathway.

1. Malate synthase, EC 2.3.3.9
   Acetyl-CoA + Glyoxylate + H2O => CoA + H+ + L-Malate  (cytosol)
   Genes: WP_092500703.1

2. Malic enzyme (NADP), EC 1.1.1.40
   L-Malate + NADP+ => CO2 + NADPH + Pyruvate  (cytosol)
   Genes: WP_092497292.1 or WP_092500415.1

3. Inorganic diphosphatase, EC 3.6.1.1
   H2O + Diphosphate => H+ + 2 Phosphate  (cytosol)
   Genes: WP_092498764.1 or WP_092499309.1 or WP_092500514.1

4. Inorganic triphosphatase, EC 3.6.1.25
   H2O + Inorganic triphosphate => H+ + Phosphate + Diphosphate  (cytosol)
   Genes: WP_092498764.1 or WP_092499309.1

5. Phosphoenolpyruvate carboxykinase, EC 4.1.1.49
   ATP + Oxaloacetate => ADP + CO2 + Phosphoenolpyruvate  (cytosol)
   Genes: WP_092498194.1

Subsystem: Anaplerotic Reactions